Pyridoxal 5'-phosphate salvage in Georhizobium profundi

Class: Cofactor metabolism. Proteins placed by automatic annotation (unreviewed entries).

Sub-pathway: pyridoxal 5'-phosphate from pyridoxine 5'-phosphate
Step 1 of 1: pyridoxal 5'-phosphate synthase (EC 1.4.3.5). Genes: pdxH (D5400_17355, A0A3Q8XQP9)
  pyridoxine 5'-phosphate + O2 = pyridoxal 5'-phosphate + H2O2 [RHEA:15149]
  pyridoxamine 5'-phosphate + O2 + H2O = pyridoxal 5'-phosphate + H2O2 + NH4(+) [RHEA:15817]
